L-kynurenine degradation in Halobacillus aidingensis

Class: Amino-acid degradation. Proteins placed by automatic annotation (unreviewed entries).

Sub-pathway: L-alanine and anthranilate from L-kynurenine
Step 1 of 1: kynureninase (EC 3.7.1.3). Genes: kynU (SAMN05421677_11644, A0A1H0RWL5)
  3-hydroxy-L-kynurenine + H2O = 3-hydroxyanthranilate + L-alanine + H(+) [RHEA:25143]
  L-kynurenine + H2O = anthranilate + L-alanine + H(+) [RHEA:16813]
